Organism: Chimaeribacter coloradensis. Proteins placed by automatic annotation (unreviewed entries).

Sub-pathway: betaine from betaine aldehyde
Step 1 of 1: betaine-aldehyde dehydrogenase (EC 1.2.1.8); choline dehydrogenase (EC 1.1.99.1). Genes: betA (CYR32_00175, A0A2N5ECF1)
  betaine aldehyde + NAD(+) + H2O = glycine betaine + NADH + 2 H(+) [RHEA:15305]
  choline + A = betaine aldehyde + AH2 [RHEA:17433]
Step 1 of 1: betaine-aldehyde dehydrogenase (EC 1.2.1.8). Genes: betB (CYR32_00170, A0A2N5ECD1)
  betaine aldehyde + NAD(+) + H2O = glycine betaine + NADH + 2 H(+) [RHEA:15305]
  betaine aldehyde + NADP(+) + H2O = glycine betaine + NADPH + 2 H(+) [RHEA:30067]

Not placed at a step:
Other members. Genes: betI (CYR32_00165, A0A2N5ECC7)

Pathway: betaine biosynthesis via choline pathway (amine and polyamine biosynthesis) in Chimaeribacter coloradensis.
